Phytohormone action > brassinosteroid > perception and signal transduction > receptor complex > receptor protein kinase (BRI/BRL)
Oryza brachyantha, MapMan bin assignment (PLAZA 5.0)

Identifier: 11.3.2.1.1
Parent bin: Phytohormone action > brassinosteroid > perception and signal transduction > receptor complex

Genes assigned to this bin (3):
- OB01G37930
- LOC102715229 (brassinosteroid LRR receptor kinase BRL3)
- OB09G12580
